Pyridoxal 5'-phosphate salvage in Candidatus Thiodictyon syntrophicum

Class: Cofactor metabolism. Proteins placed by automatic annotation (unreviewed entries).

Sub-pathway: pyridoxal 5'-phosphate from pyridoxine 5'-phosphate
Step 1 of 1: pyridoxal 5'-phosphate synthase (EC 1.4.3.5). Genes: pdxH (THSYN_16280, A0A2K8U9U0)
  pyridoxine 5'-phosphate + O2 = pyridoxal 5'-phosphate + H2O2 [RHEA:15149]
  pyridoxamine 5'-phosphate + O2 + H2O = pyridoxal 5'-phosphate + H2O2 + NH4(+) [RHEA:15817]
